One subsystem of Gut microbiome atlas model msp_1357, a genome-scale metabolic model of unclassified Clostridiales (metagenomic species pangenome msp_1357): 6 reactions.
The model file names no subsystems; reactions are grouped by the subsystem or pathway that their identifiers have in BiGG, VMH, KEGG or MetaCyc, so a group may be only a fragment of its pathway.

1. GTP 7,8-8,9-dihydrolase (pyrophosphate-forming), EC 3.5.4.25
   3 H2O + GTP => PPi + Formate + H+ + 2,5-Diamino-6-(5'-phosphoribosylamino)-4-pyrimidineone  (cytosol)

2. ATP:riboflavin 5'-phosphotransferase, EC 2.7.1.26
   ATP + Riboflavin => ADP + FMN  (cytosol)

3. ATP:FMN adenylyltransferase, EC 2.7.7.2
   ATP + FMN => PPi + FAD  (cytosol)

4. 5-amino-6-(5-phosphoribitylamino)uracil:NADP+ 1'-oxidoreductase, EC 1.1.1.193
   NADPH + H+ + 5-Amino-6--5-phosphoribosylaminouracil => NADP + 5-Amino-6--5-phosphoribitylaminouracil  (cytosol)

5. pyrimidine phosphatase, EC 3.1.3.-
   H2O + 5-Amino-6--5-phosphoribitylaminouracil => Phosphate + H+ + 4--1-D-Ribitylamino-5-aminouracil  (cytosol)

6. 3,4-Dihydroxy-2-butanone 4-phosphate synthase, EC 4.1.99.12
   D-Ribulose5-phosphate => Formate + H+ + 3-4-dihydroxy-2-butanone4-phosphate  (cytosol)

Subsystem: Riboflavin metabolism